Pathway: RNA polymerase - Glutamicibacter ectropisis
KEGG pathway gey03020
Organism: Glutamicibacter ectropisis (Prokaryotes > Bacteria > Actinomycetota > Glutamicibacter)
The steps and any description are KEGG's general ones. This genome's genes are matched to them by orthology.
Only part of this genome's gene assignments is listed here.
Class: Genetic Information Processing > Transcription

Genes
- QMQ05_11670: DNA-directed RNA polymerase subunit beta' [K03046; EC 2.7.7.6]
- rpoZ (QMQ05_08380): DNA-directed RNA polymerase subunit omega [K03060; EC 2.7.7.6]
